MapMan bin: Lipid metabolism > lipid degradation > phospholipase activities > phospholipase C activities
Species: Daucus carota
Database: MapMan bin assignment (PLAZA 5.0)
Identifier: 5.7.2.3
Parent bin: Lipid metabolism > lipid degradation > phospholipase activities
Child terms with annotated genes: Lipid metabolism > lipid degradation > phospholipase activities > phospholipase C activities > phospholipase C (nPLC) (4)

Lipid metabolism > lipid degradation > phospholipase activities > phospholipase C activities > phospholipase C (nPLC) (4):
- DCAR_016385
- DCAR_005893
- DCAR_007497
- DCAR_015756
